Organism: Quercus lobata
Source: MapMan bin assignment (PLAZA 5.0)

Genes assigned to this bin (3):
- GA3OX2 (gibberellin 3-oxidase 2)
- QL02p086468
- LOC115969973 (gibberellin 3-beta-dioxygenase 1-like)

MapMan bin: Phytohormone action > gibberellin > biosynthesis > gibberellin 3-oxidase
Identifier: 11.6.1.6
Parent bin: Phytohormone action > gibberellin > biosynthesis
